# Carbon fixation pathways in prokaryotes - Chelatococcus sp. CO-6
KEGG pathway chel00720
Organism: Chelatococcus sp. CO-6 (Prokaryotes > Bacteria > Alphaproteobacteria > Chelatococcus)
Genes are placed on KEGG's reference pathway by orthology. The organism may not use every step.
Class: Metabolism > Energy metabolism

[Phosphate acetyltransferase-acetate kinase pathway, acetyl-CoA => acetate (module M00579, complete in this genome)]
1) Acetyl-CoA <=> Acetyl phosphate. Acetyl-CoA + Orthophosphate <=> CoA + Acetyl phosphate (R00230, EC 2.3.1.8). Catalysed by phosphate acetyltransferase: AL346_16095, AL346_17230.
2) Acetyl phosphate <=> Acetate. ATP + Acetate <=> ADP + Acetyl phosphate (R00315, EC 2.7.2.1). Catalysed by acetate kinase: AL346_10555, AL346_16100, AL346_17235.

[3-Hydroxypropionate bi-cycle (module M00376, partly present)]
1) Acetyl-CoA => Malonyl-CoA. ATP + Acetyl-CoA + HCO3- <=> ADP + Orthophosphate + Malonyl-CoA (R00742, EC 6.4.1.2). Catalysed by acetyl-CoA carboxylase, biotin carboxylase subunit: AL346_17355; acetyl-CoA carboxylase carboxyl transferase subunit alpha: AL346_07520; acetyl-CoA carboxylase carboxyl transferase subunit beta: AL346_07865; acetyl-CoA carboxylase biotin carboxyl carrier protein: AL346_17360.
2) Malonyl-CoA => 3-Oxopropanoate. Reaction R00740. No gene is listed for this step.
3) 3-Oxopropanoate => 3-Hydroxypropanoate. Reaction R09289. No gene is listed for this step.
4) 3-Hydroxypropanoate => 3-Hydroxypropionyl-CoA. Reaction R09286. No gene is listed for this step.
5) 3-Hydroxypropionyl-CoA => Propenoyl-CoA. Reaction R03045. No gene is listed for this step.
6) Propenoyl-CoA => Propanoyl-CoA. Reaction R00919. No gene is listed for this step.
7) Propanoyl-CoA => (S)-Methylmalonyl-CoA. Reaction R01859. No gene is listed for this step.
8) (S)-Methylmalonyl-CoA => (R)-Methylmalonyl-CoA. (R)-Methylmalonyl-CoA <=> (S)-Methylmalonyl-CoA (R02765, EC 5.1.99.1). Catalysed by methylmalonyl-CoA/ethylmalonyl-CoA epimerase: AL346_17650.
9) (R)-Methylmalonyl-CoA <=> Succinyl-CoA (R00833, EC 5.4.99.2). Catalysed by methylmalonyl-CoA mutase: AL346_17110, AL346_17120.
10) Succinyl-CoA => Succinate. Reaction R00406. No gene is listed for this step.
11) Succinate <=> Fumarate. Quinone + Succinate <=> Hydroquinone + Fumarate (R02164, EC 1.3.5.1). Catalysed by succinate dehydrogenase flavoprotein subunit: AL346_08895; succinate dehydrogenase iron-sulfur subunit: AL346_08890; succinate dehydrogenase cytochrome b subunit: AL346_08905; succinate dehydrogenase membrane anchor subunit: AL346_08900.
12) Fumarate <=> (S)-Malate. (S)-Malate <=> Fumarate + H2O (R01082, EC 4.2.1.2). Catalysed by fumarate hydratase, class I: AL346_03625; fumarate hydratase, class II: AL346_01700.
13) (S)-Malate => L-Malyl-CoA. Reaction R00406. No gene is listed for this step.
14) L-Malyl-CoA <=> Acetyl-CoA + Glyoxylate (R00473, EC 4.1.3.24). Catalysed by malyl-CoA/(S)-citramalyl-CoA lyase: AL346_17425.
15) From the product of step 6: Propanoyl-CoA => L-erythro-3-Methylmalyl-CoA. Propanoyl-CoA + Glyoxylate <=> L-erythro-3-Methylmalyl-CoA (R00934, EC 4.1.3.24). Catalysed by malyl-CoA/(S)-citramalyl-CoA lyase: AL346_17425.
16) L-erythro-3-Methylmalyl-CoA => 2-Methylfumaryl-CoA. L-erythro-3-Methylmalyl-CoA <=> 2-Methylfumaryl-CoA + H2O (R05076, EC 4.2.1.148). Catalysed by 2-methylfumaryl-CoA hydratase: AL346_08910.
17) 2-Methylfumaryl-CoA => 3-Methylfumaryl-CoA. Reaction R09283. No gene is listed for this step.
18) 3-Methylfumaryl-CoA => (3S)-Citramalyl-CoA. 3-Methylfumaryl-CoA + H2O <=> (3S)-Citramalyl-CoA (R09282, EC 4.2.1.153). Catalysed by 3-methylfumaryl-CoA hydratase: AL346_22455.
19) (3S)-Citramalyl-CoA <=> Acetyl-CoA + Pyruvate (R00237, EC 4.1.3.25). Catalysed by malyl-CoA/(S)-citramalyl-CoA lyase: AL346_17425.

[Reductive citrate cycle (Arnon-Buchanan cycle) (module M00173, partly present)]
1) Acetyl-CoA => Pyruvate. Reaction R01196 or R10866. No gene is listed for this step.
2) Pyruvate => Phosphoenolpyruvate. ATP + Pyruvate + H2O <=> AMP + Phosphoenolpyruvate + Orthophosphate (R00199, EC 2.7.9.2). Catalysed by pyruvate, water dikinase: AL346_17710. Alternatively: ATP + Pyruvate + Orthophosphate <=> AMP + Phosphoenolpyruvate + Diphosphate (R00206, EC 2.7.9.1). Catalysed by pyruvate, orthophosphate dikinase: AL346_13270.
3) Phosphoenolpyruvate => Oxaloacetate. Reaction R00345. No gene is listed for this step.
  Alternative to steps 2-3: Pyruvate => Oxaloacetate. ATP + Pyruvate + HCO3- <=> ADP + Orthophosphate + Oxaloacetate (R00344, EC 6.4.1.1). Catalysed by pyruvate carboxylase: AL346_14810.
4) Oxaloacetate => (S)-Malate. (S)-Malate + NAD+ <=> Oxaloacetate + NADH + H+ (R00342, EC 1.1.1.37). Catalysed by malate dehydrogenase: AL346_08860.
5) (S)-Malate <=> Fumarate. Reaction R01082 (AL346_03625, AL346_01700), as in step 12 of module M00376.
6) Fumarate <=> Succinate. Reaction R02164 (AL346_08895, AL346_08890, AL346_08905, AL346_08900), as in step 11 of module M00376.
7) Succinate => Succinyl-CoA. ATP + Succinate + CoA <=> ADP + Orthophosphate + Succinyl-CoA (R00405, EC 6.2.1.5). Catalysed by succinyl-CoA synthetase alpha subunit: AL346_08850; succinyl-CoA synthetase beta subunit: sucC (AL346_08855).
8) Succinyl-CoA => 2-Oxoglutarate. Reaction R01197. No gene is listed for this step.
9) 2-Oxoglutarate => Isocitrate. Isocitrate + NADP+ <=> 2-Oxoglutarate + CO2 + NADPH + H+ (R00267, EC 1.1.1.42). Catalysed by isocitrate dehydrogenase: AL346_01145.
10) Isocitrate => cis-Aconitate. Isocitrate <=> cis-Aconitate + H2O (R01900, EC 4.2.1.3). Catalysed by aconitate hydratase A / 2-methylisocitrate dehydratase: AL346_09205.
11) cis-Aconitate => Citrate. Citrate <=> cis-Aconitate + H2O (R01325, EC 4.2.1.3). Catalysed by aconitate hydratase A / 2-methylisocitrate dehydratase: AL346_09205.
12) Citrate => (3S)-Citryl-CoA. Reaction R01322. No gene is listed for this step.
13) (3S)-Citryl-CoA => Oxaloacetate + Acetyl-CoA. Reaction R00354. No gene is listed for this step.

[Further reactions]
  Acetoacetyl-CoA => Acetyl-CoA. 2 Acetyl-CoA <=> CoA + Acetoacetyl-CoA (R00238, EC 2.3.1.9). Catalysed by acetyl-CoA C-acetyltransferase: AL346_05745, AL346_09265, AL346_09395.
  10-Formyltetrahydrofolate => 5,10-Methenyltetrahydrofolate. 5,10-Methenyltetrahydrofolate + H2O <=> 10-Formyltetrahydrofolate + H+ (R01655, EC 3.5.4.9). Catalysed by methylenetetrahydrofolate dehydrogenase (NADP+) / methenyltetrahydrofolate cyclohydrolase: AL346_08915.
  5,10-Methenyltetrahydrofolate => 5,10-Methylenetetrahydrofolate. 5,10-Methylenetetrahydrofolate + NADP+ <=> 5,10-Methenyltetrahydrofolate + NADPH (R01220, EC 1.5.1.5). Catalysed by methylenetetrahydrofolate dehydrogenase (NADP+) / methenyltetrahydrofolate cyclohydrolase: AL346_08915.
  5,10-Methylenetetrahydrofolate => 5-Methyltetrahydrofolate. 5-Methyltetrahydrofolate + NAD+ <=> 5,10-Methylenetetrahydrofolate + NADH + H+ (R07168, EC 1.5.1.54). Catalysed by methylenetetrahydrofolate reductase (NADH): AL346_01920.
  Acetate => Acetyl-CoA. ATP + Acetate + CoA <=> AMP + Diphosphate + Acetyl-CoA (R00235, EC 6.2.1.1). Catalysed by acetyl-CoA synthetase: AL346_08785, AL346_09010.

[Modules complete in this genome]
  Phosphate acetyltransferase-acetate kinase pathway, acetyl-CoA => acetate (M00579)
